MapMan bin: Protein translocation > mitochondrion > inner mitochondrion membrane TIM22 insertion system > component Tim8
Species: Triticum dicoccoides
Database: MapMan bin assignment (PLAZA 5.0)
Identifier: 23.2.4.2
Parent bin: Protein translocation > mitochondrion > inner mitochondrion membrane TIM22 insertion system

Genes assigned to this bin (6):
LOC119286217 LOC119295590 TIM8 TRIDC5AG043660 TRIDC5BG047690 TRIDC7BG025420
